Citric Acid Cycle in Treponema pedis str T A4
Subsystem of EMBL GEMs Treponema pedis str T A4, a genome-scale metabolic model of Treponema pedis str T A4. It holds 4 reactions and 8 genes.
The model file names no subsystems; reactions are grouped by the subsystem or pathway that their identifiers have in BiGG, VMH, KEGG or MetaCyc, so a group may be only a fragment of its pathway.

- CoA + S Succinyldihydrolipoamide -> Succinyl-CoA + Dihydrolipoamide in the cytosol. Oxoglutarate dehydrogenase (dihydrolipoamide S-succinyltransferase) (EC 2.3.1.61), no gene assigned.
- ATP + CoA + Succinate <-> ADP + Phosphate + Succinyl-CoA in the cytosol. Succinyl-CoA synthetase (ADP-forming) (EC 6.2.1.5), no gene assigned.
- Citrate -> Acetate + Oxaloacetate in the cytosol. Citrate lyase (EC 4.1.3.6), encoded by (WP_020964841.1 and WP_020964843.1 and WP_024465461.1) or (WP_020964841.1 and WP_020964843.1 and WP_024467943.1) or (WP_020964841.1 and WP_020965961.1 and WP_024465461.1) or (WP_020964841.1 and WP_020965961.1 and WP_024467943.1) or (WP_020964843.1 and WP_020965959.1 and WP_024465461.1) or (WP_020964843.1 and WP_020965959.1 and WP_024467943.1) or (WP_020965959.1 and WP_020965961.1 and WP_024465461.1) or (WP_020965959.1 and WP_020965961.1 and WP_024467943.1).
- Fumarate + H2O <-> L-Malate in the cytosol. Fumarase (EC 4.2.1.2), encoded by WP_020965815.1 and WP_020965816.1.